# Penicillin and cephalosporin biosynthesis - Enterococcus innesii
KEGG pathway eie00311
Organism: Enterococcus innesii (Prokaryotes > Bacteria > Bacilli > Enterococcus)
Projected from a reference pathway through KEGG orthologs, so not all of it need apply to this organism.
Class: Metabolism > Biosynthesis of other secondary metabolites

## Reactions
* Cephalosporin C => Deacetylcephalosporin C. Cephalosporin C + H2O <=> Deacetylcephalosporin C + Acetate (R03062, EC 3.1.1.41). Catalysed by cephalosporin-C deacetylase: ENLAB_21830.
* Penicillin => 6-Aminopenicillanate. Penicillin + H2O <=> Carboxylate + 6-Aminopenicillanate (R02170, EC 3.5.1.11). Catalysed by penicillin V amidase: ENLAB_11290.
